# Cell cycle organisation > mitosis and meiosis > meiotic recombination > meiotic double strand break processing > MRE11-RAD50-NBS1 (MRN) complex > component MRE11

Organism: Hordeum vulgare
Source: MapMan bin assignment (PLAZA 5.0)

Genes assigned to this bin (2):
- Horvu_MOREX_2H01G724800
- Horvu_MOREX_7H01G497200

Identifier: 13.3.5.3.1.1
Parent bin: Cell cycle organisation > mitosis and meiosis > meiotic recombination > meiotic double strand break processing > MRE11-RAD50-NBS1 (MRN) complex
